NAD Metabolism in Synechococcus elongatus PCC 6301
Subsystem of EMBL GEMs Synechococcus elongatus PCC 6301, a genome-scale metabolic model of Synechococcus elongatus PCC 6301. It holds 4 reactions and 4 genes.
The model file names no subsystems; reactions are grouped by the subsystem or pathway that their identifiers have in BiGG, VMH, KEGG or MetaCyc, so a group may be only a fragment of its pathway.

reaction | equation | compartment | EC | gene rule | PMID
Nicotinate-mononucleotide adenylyltransferase | ATP + Deamino-NAD+ + L-Glutamine + H2O => AMP + L-Glutamate + H+ + NAD+ + Diphosphate | cytosol | 6.3.5.1 | larE or WP_011243711.1 | -
Nicotinamide ribonucleotide phosphohydrolase | H2O + NMN => Phosphate + N Ribosylnicotinamide C11H15N2O5 | cytosol | 3.1.3.5 | WP_041676950.1 | -
Purine nucleoside phosphorylase | Phosphate + N Ribosylnicotinamide C11H15N2O5 <=> H+ + Nicotinamide + Alpha-D-Ribose 1-phosphate | cytosol | 2.4.2.1 | - | -
NMN synthetase | H+ + Nicotinamide + 5-Phospho-alpha-D-ribose 1-diphosphate => NMN + Diphosphate | cytosol | 2.4.2.12 | PCC6301pg_RS01055 | -